Organism: Halodesulfurarchaeum formicicum. Proteins placed by automatic annotation (unreviewed entries).

Sub-pathway: 1,4-dihydroxy-2-naphthoate from chorismate
Step 2 of 7: 2-succinyl-5-enolpyruvyl-6-hydroxy-3-cyclohexene-1-carboxylic-acid synthase (EC 2.2.1.9). Genes: menD (HSR6_1364, A0A1J1ADK6)
  isochorismate + 2-oxoglutarate + H(+) = 5-enolpyruvoyl-6-hydroxy-2-succinyl-cyclohex-3-ene-1-carboxylate + CO2 [RHEA:25593]
Step 4 of 7: o-succinylbenzoate synthase (EC 4.2.1.113). Genes: menC (HSR6_1367, A0A1D8S539)
  (1R,6R)-6-hydroxy-2-succinyl-cyclohexa-2,4-diene-1-carboxylate = 2-succinylbenzoate + H2O [RHEA:10196]
Step 6 of 7: 1,4-dihydroxy-2-naphthoyl-CoA synthase (EC 4.1.3.36). Genes: menB (HSR6_1365, A0A1D8S546)
  2-succinylbenzoyl-CoA + H(+) = 1,4-dihydroxy-2-naphthoyl-CoA + H2O [RHEA:26562]

Pathway: 1,4-dihydroxy-2-naphthoate biosynthesis (quinol/quinone metabolism) in Halodesulfurarchaeum formicicum.
